# Solute transport > carrier-mediated transport > DMT superfamily > NST-TPT group > nucleotide sugar transporter (CSTLP)

Organism: Arabidopsis thaliana
Source: MapMan bin assignment (MapMan store resource 532)

Genes assigned to this bin (2):
- AT5G41760 (Nucleotide-sugar transporter family protein)
- AT4G35335 (Nucleotide-sugar transporter family protein)

Identifier: 24.2.1.1.7
Parent bin: Solute transport > carrier-mediated transport > DMT superfamily > NST-TPT group
